CDP-diacylglycerol biosynthesis in Mycolicibacterium confluentis

Class: Phospholipid metabolism. Proteins placed by automatic annotation (unreviewed entries).

Sub-pathway: CDP-diacylglycerol from sn-glycerol 3-phosphate
Step 3 of 3: phosphatidate cytidylyltransferase (EC 2.7.7.41). Genes: cdsA (MCNF_29140, A0A7I7XYD1)
  a 1,2-diacyl-sn-glycero-3-phosphate + CTP + H(+) = a CDP-1,2-diacyl-sn-glycerol + diphosphate [RHEA:16229]
